Organism: Plenodomus lingam JN3. Proteins placed by automatic annotation (unreviewed entries).

Member: orotate phosphoribosyltransferase (EC 2.4.2.10). Genes: LEMA_P057480.1 (E4ZHE4)
  orotidine 5'-phosphate + diphosphate = orotate + 5-phospho-alpha-D-ribose 1-diphosphate [RHEA:10380]
Member: UDP-N-acetylglucosamine--dolichyl-phosphate N-acetylglucosaminephosphotransferase (EC 2.7.8.15). Genes: LEMA_P059840.1 (E4ZHW7)
  a di-trans,poly-cis-dolichyl phosphate + UDP-N-acetyl-alpha-D-glucosamine = an N-acetyl-alpha-D-glucosaminyl-diphospho-di-trans,poly-cis-dolichol + UMP [RHEA:13289]
Member: dolichyldiphosphatase (EC 3.6.1.43). Genes: LEMA_P066890.1 (E4ZGZ3)
  a di-trans,poly-cis-dolichyl diphosphate + H2O = a di-trans,poly-cis-dolichyl phosphate + phosphate + H(+) [RHEA:14385]
Member: dolichyl-phosphate-mannose--protein mannosyltransferase (EC 2.4.1.109). Genes: LEMA_P066080.1 (E4ZGR2), LEMA_P114720.1 (E4ZUH8)
  a di-trans,poly-cis-dolichyl beta-D-mannosyl phosphate + L-seryl-[protein] = 3-O-(alpha-D-mannosyl)-L-seryl-[protein] + a di-trans,poly-cis-dolichyl phosphate + H(+) [RHEA:17377]
  a di-trans,poly-cis-dolichyl beta-D-mannosyl phosphate + L-threonyl-[protein] = 3-O-(alpha-D-mannosyl)-L-threonyl-[protein] + a di-trans,poly-cis-dolichyl phosphate + H(+) [RHEA:53396]
Member: dolichyl-phosphate beta-D-mannosyltransferase (EC 2.4.1.83). Genes: LEMA_P075120.1 (E5A8H8)
  a di-trans,poly-cis-dolichyl phosphate + GDP-alpha-D-mannose = a di-trans,poly-cis-dolichyl beta-D-mannosyl phosphate + GDP [RHEA:21184]
Member: dolichyl-diphosphooligosaccharide--protein glycotransferase (EC 2.4.99.18). Genes: LEMA_P028520.1 (E4ZVS4)
  a di-trans,poly-cis-dolichyl diphosphooligosaccharide + L-asparaginyl-[protein] = N(4)-(oligosaccharide-(1->4)-N-acetyl-beta-D-glucosaminyl-(1->4)-N-acetyl-beta-D-glucosaminyl)-L-asparaginyl-[protein] + a di-trans,poly-cis-dolichyl diphosphate + H(+) [RHEA:22980]
Member: GDP-Man:Man2GlcNAc2-PP-dolichol alpha-1,6-mannosyltransferase (EC 2.4.1.257); GDP-Man:Man1GlcNAc2-PP-dolichol alpha-1,3-mannosyltransferase (EC 2.4.1.132). Genes: LEMA_P034180.1 (E4ZR79)
  an alpha-D-Man-(1->3)-beta-D-Man-(1->4)-beta-D-GlcNAc-(1->4)-alpha-D-GlcNAc-diphospho-di-trans,poly-cis-dolichol + GDP-alpha-D-mannose = an alpha-D-Man-(1->3)-[alpha-D-Man-(1->6)]-beta-D-Man-(1->4)-beta-D-GlcNAc-(1->4)-alpha-D-GlcNAc-diphospho-di-trans,poly-cis-dolichol + GDP + H(+) [RHEA:29519]
  a beta-D-Man-(1->4)-beta-D-GlcNAc-(1->4)-alpha-D-GlcNAc-diphospho-di-trans,poly-cis-dolichol + GDP-alpha-D-mannose = an alpha-D-Man-(1->3)-beta-D-Man-(1->4)-beta-D-GlcNAc-(1->4)-alpha-D-GlcNAc-diphospho-di-trans,poly-cis-dolichol + GDP + H(+) [RHEA:29515]
Member: GDP-Man:Man3GlcNAc2-PP-dolichol alpha-1,2-mannosyltransferase (EC 2.4.1.131). Genes: LEMA_P048930.1 (E5R4R4)
  an alpha-D-Man-(1->3)-[alpha-D-Man-(1->6)]-beta-D-Man-(1->4)-beta-D-GlcNAc-(1->4)-alpha-D-GlcNAc-diphospho-di-trans,poly-cis-dolichol + 2 GDP-alpha-D-mannose = an alpha-D-Man-(1->2)-alpha-D-Man-(1->2)-alpha-D-Man-(1->3)-[alpha-D-Man-(1->6)]-beta-D-Man-(1->4)-beta-D-GlcNAc-(1->4)-alpha-D-GlcNAc-diphospho-di-trans,poly-cis-dolichol + 2 GDP + 2 H(+) [RHEA:29523]
Member: dolichyl-P-Man:Man5GlcNAc2-PP-dolichol alpha-1,3-mannosyltransferase (EC 2.4.1.258). Genes: LEMA_P124470.1 (E4ZQ47)
  an alpha-D-Man-(1->2)-alpha-D-Man-(1->2)-alpha-D-Man-(1->3)-[alpha-D-Man-(1->6)]-beta-D-Man-(1->4)-beta-D-GlcNAc-(1->4)-alpha-D-GlcNAc-diphospho-di-trans,poly-cis-dolichol + a di-trans,poly-cis-dolichyl beta-D-mannosyl phosphate = an alpha-D-Man-(1->2)-alpha-D-Man-(1->2)-alpha-D-Man-(1->3)-[alpha-D-Man-(1->3)-alpha-D-Man-(1->6)]-beta-D-Man-(1->4)-beta-D-GlcNAc-(1->4)-alpha-D-GlcNAc-diphospho-di-trans,poly-cis-dolichol + a di-trans,poly-cis-dolichyl phosphate + H(+) [RHEA:29527]
Member: dolichyl-P-Man:Man7GlcNAc2-PP-dolichol alpha-1,6-mannosyltransferase (EC 2.4.1.260). Genes: LEMA_P026010.1 (E4ZV23)
  an alpha-D-Man-(1->2)-alpha-D-Man-(1->2)-alpha-D-Man-(1->3)-[alpha-D-Man-(1->2)-alpha-D-Man-(1->3)-alpha-D-Man-(1->6)]-beta-D-Man-(1->4)-beta-D-GlcNAc-(1->4)-alpha-D-GlcNAc-diphospho-di-trans,poly-cis-dolichol + a di-trans,poly-cis-dolichyl beta-D-mannosyl phosphate = an alpha-D-Man-(1->2)-alpha-D-Man-(1->2)-alpha-D-Man-(1->3)-[alpha-D-Man-(1->2)-alpha-D-Man-(1->3)-[alpha-D-Man-(1->6)]-alpha-D-Man-(1->6)]-beta-D-Man-(1->4)-beta-D-GlcNAc-(1->4)-alpha-D-GlcNAc-diphospho-di-trans,poly-cis-dolichol + a di-trans,poly-cis-dolichyl phosphate + H(+) [RHEA:29535]
Member: dolichyl-P-Glc:Glc2Man9GlcNAc2-PP-dolichol alpha-1,2-glucosyltransferase (EC 2.4.1.256). Genes: LEMA_P046550.1 (E5R4I1)
  an alpha-D-Glc-(1->3)-alpha-D-Glc-(1->3)-alpha-D-Man-(1->2)-alpha-D-Man-(1->2)-alpha-D-Man-(1->3)-[alpha-D-Man-(1->2)-alpha-D-Man-(1->3)-[alpha-D-Man-(1->2)-alpha-D-Man-(1->6)]-alpha-D-Man-(1->6)]-beta-D-Man-(1->4)-beta-D-GlcNAc-(1->4)-alpha-D-GlcNAc-diphospho-di-trans,poly-cis-dolichol + a di-trans,poly-cis-dolichyl beta-D-glucosyl phosphate = a alpha-D-Glc-(1->2)-alpha-D-Glc-(1->3)-alpha-D-Glc-(1->3)-alpha-D-Man-(1->2)-alpha-D-Man-(1->2)-alpha-D-Man-(1->3)-[alpha-D-Man-(1->2)-alpha-D-Man-(1->3)-[alpha-D-Man-(1->2)-alpha-D-Man-(1->6)]-alpha-D-Man-(1->6)]-beta-D-Man-(1->4)-beta-D-GlcNAc-(1->4)-alpha-D-GlcNAc-diphospho-di-trans,poly-cis-dolichol + a di-trans,poly-cis-dolichyl phosphate + H(+) [RHEA:29543]
Member: ditrans,polycis-polyprenyl diphosphate synthase [(2E,6E)-farnesyl diphosphate specific] (EC 2.5.1.87). Genes: LEMA_P027340.1 (E4ZVF6)
  n isopentenyl diphosphate + (2E,6E)-farnesyl diphosphate = a di-trans,poly-cis-polyprenyl diphosphate + n diphosphate [RHEA:53008]
Member: dolichyl-phosphate-mannose--protein mannosyltransferase (EC 2.4.1.109). Genes: LEMA_P029020.1 (E4ZVX4)
  a di-trans,poly-cis-dolichyl beta-D-mannosyl phosphate + L-threonyl-[protein] = 3-O-(alpha-D-mannosyl)-L-threonyl-[protein] + a di-trans,poly-cis-dolichyl phosphate + H(+) [RHEA:53396]
  a di-trans,poly-cis-dolichyl beta-D-mannosyl phosphate + L-seryl-[protein] = 3-O-(alpha-D-mannosyl)-L-seryl-[protein] + a di-trans,poly-cis-dolichyl phosphate + H(+) [RHEA:17377]
Member: mannosyl-oligosaccharide 1,2-alpha-mannosidase (EC 3.2.1.113). Genes: LEMA_P072440.1 (E4ZKE1)
  N(4)-(alpha-D-Man-(1->2)-alpha-D-Man-(1->2)-alpha-D-Man-(1->3)-[alpha-D-Man-(1->2)-alpha-D-Man-(1->3)-[alpha-D-Man-(1->2)-alpha-D-Man-(1->6)]-alpha-D-Man-(1->6)]-beta-D-Man-(1->4)-beta-D-GlcNAc-(1->4)-beta-D-GlcNAc)-L-asparaginyl-[protein] (N-glucan mannose isomer 9A1,2,3B1,2,3) + 4 H2O = N(4)-(alpha-D-Man-(1->3)-[alpha-D-Man-(1->3)-[alpha-D-Man-(1->6)]-alpha-D-Man-(1->6)]-beta-D-Man-(1->4)-beta-D-GlcNAc-(1->4)-beta-D-GlcNAc)-L-asparaginyl-[protein] (N-glucan mannose isomer 5A1,2) + 4 beta-D-mannose [RHEA:56008]
  N(4)-(alpha-D-Man-(1->2)-alpha-D-Man-(1->2)-alpha-D-Man-(1->3)-[alpha-D-Man-(1->3)-[alpha-D-Man-(1->2)-alpha-D-Man-(1->6)]-alpha-D-Man-(1->6)]-beta-D-Man-(1->4)-beta-D-GlcNAc-(1->4)-beta-D-GlcNAc)-L-asparaginyl-[protein] (N-glucan mannose isomer 8A1,2,3B1,3) + 3 H2O = N(4)-(alpha-D-Man-(1->3)-[alpha-D-Man-(1->3)-[alpha-D-Man-(1->6)]-alpha-D-Man-(1->6)]-beta-D-Man-(1->4)-beta-D-GlcNAc-(1->4)-beta-D-GlcNAc)-L-asparaginyl-[protein] (N-glucan mannose isomer 5A1,2) + 3 beta-D-mannose [RHEA:56028]
Member: mannosyl-oligosaccharide 1,2-alpha-mannosidase (EC 3.2.1.113). Genes: LEMA_P064520.1 (E4ZGA6), LEMA_P057160.1 (E4ZHB2)
  N(4)-(alpha-D-Man-(1->2)-alpha-D-Man-(1->2)-alpha-D-Man-(1->3)-[alpha-D-Man-(1->3)-[alpha-D-Man-(1->2)-alpha-D-Man-(1->6)]-alpha-D-Man-(1->6)]-beta-D-Man-(1->4)-beta-D-GlcNAc-(1->4)-beta-D-GlcNAc)-L-asparaginyl-[protein] (N-glucan mannose isomer 8A1,2,3B1,3) + 3 H2O = N(4)-(alpha-D-Man-(1->3)-[alpha-D-Man-(1->3)-[alpha-D-Man-(1->6)]-alpha-D-Man-(1->6)]-beta-D-Man-(1->4)-beta-D-GlcNAc-(1->4)-beta-D-GlcNAc)-L-asparaginyl-[protein] (N-glucan mannose isomer 5A1,2) + 3 beta-D-mannose [RHEA:56028]
  N(4)-(alpha-D-Man-(1->2)-alpha-D-Man-(1->2)-alpha-D-Man-(1->3)-[alpha-D-Man-(1->2)-alpha-D-Man-(1->3)-[alpha-D-Man-(1->2)-alpha-D-Man-(1->6)]-alpha-D-Man-(1->6)]-beta-D-Man-(1->4)-beta-D-GlcNAc-(1->4)-beta-D-GlcNAc)-L-asparaginyl-[protein] (N-glucan mannose isomer 9A1,2,3B1,2,3) + 4 H2O = N(4)-(alpha-D-Man-(1->3)-[alpha-D-Man-(1->3)-[alpha-D-Man-(1->6)]-alpha-D-Man-(1->6)]-beta-D-Man-(1->4)-beta-D-GlcNAc-(1->4)-beta-D-GlcNAc)-L-asparaginyl-[protein] (N-glucan mannose isomer 5A1,2) + 4 beta-D-mannose [RHEA:56008]
Member: polyprenal reductase (EC 1.3.1.94). Genes: LEMA_P017510.1 (E5AAD0)
  a di-trans,poly-cis-dolichal + NADP(+) = a di-trans,poly-cis-polyprenal + NADPH + H(+) [RHEA:80727]
Other members. Genes: LEMA_P067840.1 (E4ZJJ1), LEMA_P122130.1 (E4ZS54), LEMA_P122400.1 (E4ZS81), LEMA_P119740.1 (E4ZT52), LEMA_P117660.1 (E4ZU53), LEMA_P024100.1 (E4ZX48), LEMA_P025670.1 (E4ZXK5), LEMA_P106420.1 (E5A155), LEMA_P106450.1 (E5A158), LEMA_P097780.1 (E5A424), LEMA_P098300.1 (E5A476), LEMA_P074860.1 (E5A8F2), LEMA_P011750.1 (E5AD36), LEMA_P005980.1 (E5AF22)

Pathway: protein glycosylation (protein modification) in Plenodomus lingam JN3.
